Pathway: Alanine, aspartate and glutamate metabolism - Serratia bockelmannii K-L0007
KEGG pathway sboc00250
Organism: Serratia bockelmannii K-L0007
The steps and any description are KEGG's general ones. This genome's genes are matched to them by orthology.
Only part of this genome's gene assignments is listed here.
Class: Metabolism > Amino acid metabolism

Reactions:
* L-Glutamate <=> Ammonia + 2-Oxoglutarate. L-Glutamate + NADP+ + H2O <=> 2-Oxoglutarate + Ammonia + NADPH + H+ (R00248, EC 1.4.1.13, 1.4.1.4). Catalysed by glutamate dehydrogenase (NADP+): gdhA (ACSJLU_004724); glutamate synthase (NADPH) large chain: gltB (ACSJLU_004381).
* L-Glutamine + 2-Oxoglutarate => L-Glutamate. 2 L-Glutamate + NADP+ <=> L-Glutamine + 2-Oxoglutarate + NADPH + H+ (R00114, EC 1.4.1.13). Catalysed by glutamate synthase (NADPH) large chain: gltB.
* L-Glutamine => Ammonia + L-Glutamate. L-Glutamine + H2O <=> L-Glutamate + Ammonia (R00256, EC 3.5.1.2, 6.3.5.5). Catalysed by glutaminase: glsB (ACSJLU_004205); carbamoyl-phosphate synthase large subunit: carB (ACSJLU_000694); carbamoyl-phosphate synthase small subunit: carA (ACSJLU_000693).
* L-Glutamine => Carbamoyl phosphate. 2 ATP + L-Glutamine + HCO3- + H2O <=> 2 ADP + Orthophosphate + L-Glutamate + Carbamoyl phosphate (R00575, EC 6.3.5.5). Catalysed by carbamoyl-phosphate synthase large subunit: carB; carbamoyl-phosphate synthase small subunit: carA.
* L-Glutamine => D-Glucosamine 6-phosphate. L-Glutamine + D-Fructose 6-phosphate <=> L-Glutamate + D-Glucosamine 6-phosphate (R00768, EC 2.6.1.16). Catalysed by glutamine---fructose-6-phosphate transaminase (isomerizing): glmS (ACSJLU_004923).
* L-Glutamine => 5-Phosphoribosylamine. 5-Phosphoribosylamine + Diphosphate + L-Glutamate <=> L-Glutamine + 5-Phospho-alpha-D-ribose 1-diphosphate + H2O (R01072, EC 2.4.2.14). Catalysed by amidophosphoribosyltransferase: purF (ACSJLU_003454).
* (S)-1-Pyrroline-5-carboxylate <=> L-Glutamate. (S)-1-Pyrroline-5-carboxylate + NAD+ + 2 H2O <=> L-Glutamate + NADH + H+ (R00707, EC 1.2.1.88). Catalysed by RHH-type transcriptional regulator, proline utilization regulon repressor / proline dehydrogenase / delta 1-pyrroline-5-carboxylate dehydrogenase: putA (ACSJLU_002892).
* (S)-1-Pyrroline-5-carboxylate <=> L-Glutamate. (S)-1-Pyrroline-5-carboxylate + NADP+ + 2 H2O <=> L-Glutamate + NADPH + H+ (R00708, EC 1.2.1.88). Catalysed by RHH-type transcriptional regulator, proline utilization regulon repressor / proline dehydrogenase / delta 1-pyrroline-5-carboxylate dehydrogenase: putA.
* L-Asparagine => L-Aspartate. L-Asparagine + H2O <=> L-Aspartate + Ammonia (R00485, EC 3.5.1.1). Catalysed by L-asparaginase: ansB (ACSJLU_001697), ansA (ACSJLU_002705).
* L-Aspartate => Fumarate. L-Aspartate <=> Fumarate + Ammonia (R00490, EC 4.3.1.1). Catalysed by aspartate ammonia-lyase: aspA (ACSJLU_000351).
* L-Aspartate <=> L-Asparagine. ATP + L-Aspartate + L-Glutamine + H2O <=> AMP + Diphosphate + L-Asparagine + L-Glutamate (R00578, EC 6.3.5.4). Catalysed by asparagine synthase (glutamine-hydrolysing): asnB (ACSJLU_001149).
* L-Aspartate => N-(L-Arginino)succinate. ATP + L-Citrulline + L-Aspartate <=> AMP + Diphosphate + N-(L-Arginino)succinate (R01954, EC 6.3.4.5). Catalysed by argininosuccinate synthase: ACSJLU_004791.
* N-(L-Arginino)succinate => Fumarate. N-(L-Arginino)succinate <=> Fumarate + L-Arginine (R01086, EC 4.3.2.1). Catalysed by argininosuccinate lyase: argH (ACSJLU_004790).
